Amino acid metabolism > biosynthesis > shikimate family > tryptophan > indole-3-glycerol phosphate synthase
Dioscorea dumetorum, MapMan bin assignment (PLAZA 5.0)

Identifier: 4.1.5.3.4
Parent bin: Amino acid metabolism > biosynthesis > shikimate family > tryptophan

Genes assigned to this bin (3):
- DDU049G0117
- DDU360G0004
- DDU473G0122
